DNA replication in Amycolatopsis orientalis

Class: Genetic information processing. Proteins placed by automatic annotation (unreviewed entries).

Member: ribonucleoside-diphosphate reductase (EC 1.17.4.1). Genes: SD37_15290 (A0A193BXI7), SD37_15295 (A0A193BXI9)
  a 2'-deoxyribonucleoside 5'-diphosphate + [thioredoxin]-disulfide + H2O = a ribonucleoside 5'-diphosphate + [thioredoxin]-dithiol [RHEA:23252]
